# FGF4
Organism: Pan troglodytes

Receptors in cell-cell communication lists:
- FGFR1: listed by ConnectomeDB2025; inferred from the human pair; PMID 11486033
- FGFR2: listed by ConnectomeDB2025; inferred from the human pair; PMID 11486033
- FGFR3: listed by ConnectomeDB2025; inferred from the human pair; PMID 11486033
- FGFR4: listed by ConnectomeDB2025; inferred from the human pair; PMID 8663044
- FGFRL1: listed by ConnectomeDB2025; inferred from the human pair; PMID 19920134
- NRP1: listed by ConnectomeDB2025; inferred from the human pair; PMID 15695515